Carbohydrate-active enzymes of one genome, by CAZy family (locus or protein name [GenBank protein]).
Glycoside Hydrolases (GH) in 18 proteins; GlycosylTransferases (GT) in 42 proteins; Carbohydrate Esterases (CE) in 1 proteins; Carbohydrate-Binding Modules (CBM) in 9 proteins

GH1
  NUU06_09710 [UUY24517.1]
GH2
  NUU06_01750 [UUY23721.1]
GH3
  NUU06_08425 [UUY23255.1]
GH13
  NUU06_08070 (TreC) [UUY23190.1]
  NUU06_06835 [UUY22961.1]
GH25
  NUU06_02895 [UUY23903.1]
  NUU06_02925 [UUY23909.1]
  NUU06_03770 [UUY24067.1]
GH32
  NUU06_00470 [UUY23495.1]
GH36
  NUU06_05390 [UUY22696.1]
  NUU06_01780 [UUY23727.1]
GH65
  NUU06_06785 [UUY22953.1]
GH73
  NUU06_08110 [UUY23198.1]
  NUU06_06935 [UUY22981.1]
GHnc
  NUU06_02885 [UUY23901.1]
GT2
  NUU06_00965 [UUY23588.1]
  NUU06_08325 [UUY23235.1]
  NUU06_08455 [UUY23261.1]
  NUU06_04125 [UUY24136.1]
  NUU06_00335 [UUY23472.1]
  NUU06_00500 [UUY23501.1]
  NUU06_00385 (fragment) [UUY23481.1]
  NUU06_00350 (fragment) [UUY23475.1]
  NUU06_08210 [UUY23216.1]
  NUU06_00370 [UUY23478.1]
  NUU06_08375 [UUY23245.1]
  NUU06_00055 [UUY24287.1]
  NUU06_08465 [UUY23263.1]
  NUU06_00380 [UUY23480.1]
GT4
  NUU06_01825 [UUY23736.1]
  NUU06_08410 [UUY23252.1]
  NUU06_08390 [UUY23248.1]
  NUU06_08405 [UUY23251.1]
  NUU06_00330 (GtfA) [UUY24289.1]
  NUU06_01820 [UUY23735.1]
  NUU06_05325 (fragment) [UUY22684.1]
GT5
  NUU06_06845 (GlgA) [UUY22963.1]
GT8
  NUU06_00340 (GtfB) [UUY23473.1]
  NUU06_00390 [UUY23482.1]
  NUU06_00355 (fragment) [UUY24290.1]
GT14
  NUU06_08335 [UUY23237.1]
GT26
  NUU06_06645 [UUY22936.1]
GT28
  NUU06_05540 (MurG) [UUY22724.1]
GT32
  NUU06_04120 [UUY24135.1]
GT35
  NUU06_06840 [UUY22962.1]
GT51
  NUU06_05105 [UUY22642.1]
  NUU06_02460 [UUY23816.1]
GT111
  NUU06_08470 [UUY23264.1]
GT113
  NUU06_00365 [UUY23477.1]
  NUU06_08310 [UUY23232.1]
  NUU06_00375 [UUY23479.1]
  NUU06_04115 [UUY24134.1]
  NUU06_00345 [UUY23474.1]
GT119
  NUU06_03400 [UUY23997.1]
  NUU06_03890 [UUY24091.1]
GT125
  NUU06_08315 [UUY23233.1]
  NUU06_00940 [UUY23583.1]
CE9
  NUU06_07845 (NagA) [UUY23147.1]
CBM34+GH13
  NUU06_06865 [UUY22967.1]
  NUU06_00480 [UUY23497.1]
CBM48+GH13
  NUU06_06860 (GlgB) [UUY22966.1]
CBM50
  NUU06_05470 [UUY22711.1]
  NUU06_07475 [UUY23077.1]
  NUU06_06705 [UUY22941.1]
  NUU06_01740 [UUY23719.1]
  NUU06_05460 [UUY22709.1]
CBM50+CBM50+CBM50
  NUU06_00610 [UUY23521.1]

The entry described above is Ligilactobacillus salivarius SS-258.